2490857.3 (emmamglass/ProbioticsAndWomensHealth): Drug metabolism - cytochrome P450
Organism: Lautropia dentalis
4 reactions and 12 genes.
The model file names no subsystems; reactions are grouped by the subsystem or pathway that their identifiers have in BiGG, VMH, KEGG or MetaCyc, so a group may be only a fragment of its pathway.
Gene identifiers with a prefix, such as lmir:NCTC12852_02331, appear to be sequence matches in KEGG and can belong to other species.

1. 4-Glutathionyl Cyclophosphamide Hydrolase (rxn11808_c), EC 2.5.1.18
   Aldophosphamide + GSH <-> 4-Glutathionyl cyclophosphamide + H2O  (cytosol)
   Genes: lmir:NCTC12852_02331 or lmir:NCTC12852_01014 or hoh:Hoch_1299 or chj:NCTC10426_00214 or lmir:NCTC12852_02229 or hsi:BOX17_13615 or lmir:NCTC12852_01312 or cthe:Chro_0852

2. 2-phenyl-1,3-propanediol monocarbamate:NAD+ oxidoreductase (rxn11834_c), EC 1.1.1.1
   2-Phenyl-1,3-propanediol monocarbamate + NAD <-> 3-Carbamoyl-2-phenylpropionaldehyde + NADH + H+  (cytosol)
   Genes: lmir:NCTC12852_01024 or reh:H16_B1699 or bpe:BP0777 or aaa:Acav_2019

3. 4-hydroxy-5-phenyltetrahydro-1,3-oxazin-2-one:NAD+ oxidoreductase (rxn11838_c), EC 1.1.1.1
   4-Hydroxy-5-phenyltetrahydro-1,3-oxazin-2-one + NAD -> 5-Phenyl-1,3-oxazinane-2,4-dione + NADH + H+  (cytosol)
   Genes: lmir:NCTC12852_01024 or reh:H16_B1699 or bpe:BP0777 or aaa:Acav_2019

4. alcophosphamide:NAD+ oxidoreductase (rxn11809_c), EC 1.1.1.1
   NADH + H+ + Aldophosphamide <-> Alcophosphamide + NAD  (cytosol)
   Genes: lmir:NCTC12852_01024 or reh:H16_B1699 or bpe:BP0777 or aaa:Acav_2019

Genes: lmir:NCTC12852_02331, lmir:NCTC12852_01014, hoh:Hoch_1299, chj:NCTC10426_00214, lmir:NCTC12852_02229, hsi:BOX17_13615, lmir:NCTC12852_01312, cthe:Chro_0852, lmir:NCTC12852_01024, reh:H16_B1699, bpe:BP0777, aaa:Acav_2019